Pathway: Glycine, serine and threonine metabolism - Hymenobacter latericius
KEGG pathway hyq00260
Organism: Hymenobacter latericius (Prokaryotes > Bacteria > Bacteroidota > Hymenobacter)
Projected from a reference pathway through KEGG orthologs, so not all of it need apply to this organism.
Only part of this genome's gene assignments is listed here.
Class: Metabolism > Amino acid metabolism

Serine is derived from 3-phospho-D-glycerate, an intermediate of glycolysis, and glycine is derived from serine. Threonine is an essential amino acid, which animals cannot synthesize. In bacteria and plants, threonine is derived from aspartate.

Glycine cleavage system (module M00621, partly present):
(1) Glycine + Lipoylprotein => [Protein]-S8-aminomethyldihydrolipoyllysine + CO2. Reaction R03425.
(2) [Protein]-S8-aminomethyldihydrolipoyllysine + Tetrahydrofolate <=> Dihydrolipoylprotein + 5,10-Methylenetetrahydrofolate + Ammonia (R04125, EC 2.1.2.10). Catalysed by glycine cleavage system T protein (aminomethyltransferase): gcvT (OIS50_00230).
(3) Dihydrolipoylprotein => Lipoylprotein. Dihydrolipoylprotein + NAD+ <=> Lipoylprotein + NADH + H+ (R03815, EC 1.8.1.4). Catalysed by dihydrolipoyl dehydrogenase: lpdA (OIS50_09140), lpdA (OIS50_13010).
(4) From the substrate of step 2: Glycine + Tetrahydrofolate => Ammonia + 5,10-Methylenetetrahydrofolate. Glycine + Tetrahydrofolate + NAD+ <=> 5,10-Methylenetetrahydrofolate + Ammonia + CO2 + NADH + H+ (R01221, EC 1.4.1.27). Catalysed by dihydrolipoyl dehydrogenase: lpdA; glycine cleavage system T protein (aminomethyltransferase): gcvT; glycine cleavage system H protein: gcvH (OIS50_12125).

Further reactions:
O-Phospho-L-homoserine => L-Threonine. O-Phospho-L-homoserine + H2O <=> L-Threonine + Orthophosphate (R01466, EC 4.2.3.1). Catalysed by threonine synthase: OIS50_10740.
L-Cystathionine <=> L-Cysteine. L-Cystathionine + H2O <=> L-Cysteine + Ammonia + 2-Oxobutanoate (R01001, EC 4.4.1.1). Catalysed by cystathionine gamma-lyase: OIS50_18815.
L-Serine => L-Tryptophan. L-Serine + Indoleglycerol phosphate <=> L-Tryptophan + D-Glyceraldehyde 3-phosphate + H2O (R02722, EC 4.2.1.20). Catalysed by tryptophan synthase alpha chain: trpA (OIS50_07640).
2-Phospho-D-glycerate <=> 3-Phospho-D-glycerate (R01518, EC 5.4.2.12). Catalysed by 2,3-bisphosphoglycerate-independent phosphoglycerate mutase: gpmI (OIS50_14630).
